Lysine biosynthesis - Draconibacterium halophilum
KEGG pathway drc00300
Organism: Draconibacterium halophilum (Prokaryotes > Bacteria > Bacteroidota > Draconibacterium)
Projected from a reference pathway through KEGG orthologs, so not all of it need apply to this organism.
Only part of this genome's gene assignments is listed here.
Class: Metabolism > Amino acid metabolism

## Lysine biosynthesis, DAP aminotransferase pathway, aspartate => lysine (module M00527, complete in this genome)
(1) L-Aspartate => 4-Phospho-L-aspartate. ATP + L-Aspartate <=> ADP + 4-Phospho-L-aspartate (R00480, EC 2.7.2.4). Catalysed by aspartate kinase: G0Q07_04535.
(2) 4-Phospho-L-aspartate => L-Aspartate 4-semialdehyde. Reaction R02291.
(3) L-Aspartate 4-semialdehyde => (2S,4S)-4-Hydroxy-2,3,4,5-tetrahydrodipicolinate. Reaction R10147.
(4) (2S,4S)-4-Hydroxy-2,3,4,5-tetrahydrodipicolinate => 2,3,4,5-Tetrahydrodipicolinate. 2,3,4,5-Tetrahydrodipicolinate + NAD+ + H2O <=> (2S,4S)-4-Hydroxy-2,3,4,5-tetrahydrodipicolinate + NADH + H+ (R04198, EC 1.17.1.8). Catalysed by 4-hydroxy-tetrahydrodipicolinate reductase: dapB (G0Q07_13700). Alternatively: 2,3,4,5-Tetrahydrodipicolinate + NADP+ + H2O <=> (2S,4S)-4-Hydroxy-2,3,4,5-tetrahydrodipicolinate + NADPH + H+ (R04199, EC 1.17.1.8). Catalysed by 4-hydroxy-tetrahydrodipicolinate reductase: dapB.
(5) 2,3,4,5-Tetrahydrodipicolinate <=> LL-2,6-Diaminoheptanedioate. Reaction R07613.
(6) LL-2,6-Diaminoheptanedioate <=> meso-2,6-Diaminoheptanedioate (R02735, EC 5.1.1.7). Catalysed by diaminopimelate epimerase: G0Q07_03910.
(7) meso-2,6-Diaminoheptanedioate => L-Lysine. meso-2,6-Diaminoheptanedioate <=> L-Lysine + CO2 (R00451, EC 4.1.1.20). Catalysed by diaminopimelate decarboxylase: lysA (G0Q07_03620).

## Further reactions
  UDP-N-acetylmuramoyl-L-alanyl-gamma-D-glutamyl-meso-2,6-diaminopimelate => UDP-N-acetylmuramoyl-L-alanyl-D-glutamyl-6-carboxy-L-lysyl-D-alanyl-D-alanine. ATP + UDP-N-acetylmuramoyl-L-alanyl-gamma-D-glutamyl-meso-2,6-diaminopimelate + D-Alanyl-D-alanine <=> ADP + Orthophosphate + UDP-N-acetylmuramoyl-L-alanyl-D-glutamyl-6-carboxy-L-lysyl-D-alanyl-D-alanine (R04617, EC 6.3.2.10). Catalysed by Alr-MurF fusion protein: G0Q07_05950; UDP-N-acetylmuramoyl-tripeptide--D-alanyl-D-alanine ligase: murF (G0Q07_18665).

## Modules complete in this genome
  Lysine biosynthesis, DAP aminotransferase pathway, aspartate => lysine (M00527)
